LPS core biosynthesis in Oricola cellulosilytica

Class: Bacterial outer membrane biogenesis. Proteins placed by automatic annotation (unreviewed entries).

Member: lipid IVA 3-deoxy-D-manno-octulosonic acid transferase (EC 2.4.99.12). Genes: E0D97_04340 (A0A4R0PFM7)
  lipid IVA (E. coli) + CMP-3-deoxy-beta-D-manno-octulosonate = alpha-Kdo-(2->6)-lipid IVA (E. coli) + CMP + H(+) [RHEA:28066]
